A KEGG organism pathway
Organism: Streptococcus lutetiensis (Prokaryotes > Bacteria > Bacilli > Streptococcus)
Projected from a reference pathway through KEGG orthologs, so not all of it need apply to this organism.

Genes:
* KE3_0710: single strand DNA-specific exonuclease [K07462; EC 3.1.-.-]
* KE3_0068: single-stranded DNA-binding protein [K03111]
* KE3_1419: hypothetical protein [K03111]
* KE3_1763: single-strand DNA-binding protein [K03111]
* KE3_2035: recombination protein F [K03629]
* KE3_0321: DNA repair protein RecO [K03584]
* KE3_0606: recombination protein RecR [K06187]
* KE3_1957: DNA recombinase protein RecA [K03553]
* KE3_1916: DNA polymerase I [K02335; EC 2.7.7.7]
* KE3_1960: Holliday junction DNA helicase motor protein [K03550]
* KE3_0337: Holliday junction DNA helicase B [K03551; EC 5.6.2.4]
* KE3_1737: ATP-dependent DNA helicase RecG [K03655; EC 5.6.2.4]
* KE3_1785: exodeoxyribonuclease V alpha chain [K03581; EC 3.1.11.5]
* KE3_0818: DNA polymerase III DnaE [K02337; EC 2.7.7.7]
* KE3_0163: DNA polymerase III PolC [K03763; EC 2.7.7.7]
* KE3_0002: DNA polymerase III subunit beta [K02338; EC 2.7.7.7]
* KE3_0669: DNA polymerase III subunits gamma and tau [K02343; EC 2.7.7.7]
* KE3_0620: DNA polymerase III subunit delta [K02340; EC 2.7.7.7]
* KE3_1617: DNA polymerase III subunit delta' [K02341; EC 2.7.7.7]
* KE3_1804: DNA polymerase III subunit epsilon [K02342; EC 2.7.7.7]
* KE3_0476: primosome assembly protein PriA [K04066; EC 5.6.2.4]

Name of this pathway: Homologous recombination - Streptococcus lutetiensis
KEGG pathway slu03440
Class: Genetic Information Processing > Replication and repair

Homologous recombination (HR) is essential for the accurate repair of DNA double-strand breaks (DSBs), potentially lethal lesions. HR takes place in the late S-G2 phase of the cell cycle and involves the generation of a single-stranded region of DNA, followed by strand invasion, formation of a Holliday junction, DNA synthesis using the intact strand as a template, branch migration and resolution. It is investigated that RecA/Rad51 family proteins play a central role. The breast cancer susceptibility protein Brca2 and the RecQ helicase BLM (Bloom syndrome mutated) are tumor suppressors that maintain genome integrity, at least in part, through HR.
